# Clostridioides difficile CD161

Carbohydrate-active enzymes of this genome, by CAZy family (locus or protein name [GenBank protein]).
Taxonomy ID: 1496
Lineage: cellular organisms; Bacteria; Bacillati; Bacillota; Clostridia; Peptostreptococcales; Peptostreptococcaceae; Clostridioides
Glycoside Hydrolases (GH) in 46 proteins; GlycosylTransferases (GT) in 28 proteins; Carbohydrate Esterases (CE) in 11 proteins; Carbohydrate-Binding Modules (CBM) in 8 proteins

GH1
  DDG63_16470 [AWH82538.1]
  DDG63_16650 [AWH82571.1]
  DDG63_16740 [AWH82589.1]
  DDG63_04895 [AWH80348.1]
  DDG63_16555 [AWH82553.1]
  DDG63_02480 [AWH79912.1]
  DDG63_16770 [AWH82595.1]
  DDG63_16710 [AWH82583.1]
GH4
  DDG63_13315 [AWH81944.1]
  DDG63_07160 [AWH80775.1]
  DDG63_15755 [AWH82406.1]
  DDG63_05140 [AWH80395.1]
  DDG63_16345 [AWH83347.1]
GH5
  DDG63_00450 [AWH79575.1]
  DDG63_13560 [AWH81987.1]
GH13
  DDG63_03945 [AWH80175.1]
  DDG63_16530 [AWH82548.1]
  DDG63_05250 [AWH80417.1]
  DDG63_03005 [AWH80005.1]
GH18
  DDG63_07685 [AWH80876.1]
GH23
  DDG63_01655 [AWH79764.1]
  DDG63_18200 [AWH82866.1]
  DDG63_06050 [AWH80563.1]
  DDG63_02305 [AWH79879.1]
GH31
  DDG63_16400 [AWH82524.1]
GH32
  DDG63_10000 [AWH81314.1]
GH38
  DDG63_03940 [AWH80174.1]
  DDG63_16500 [AWH82544.1]
  DDG63_16105 [AWH82471.1]
  DDG63_13680 [AWH82011.1]
GH43+CBM91
  DDG63_00455 [AWH79576.1]
GH65
  DDG63_16735 [AWH82588.1]
  DDG63_11675 [AWH81631.1]
GH73
  DDG63_06990 [AWH80743.1]
  DDG63_11670 [AWH81630.1]
  DDG63_08610 [AWH81051.1]
  DDG63_05635 [AWH80492.1]
GH113
  DDG63_05625 [AWH80490.1]
GH123
  DDG63_13565 [AWH81988.1]
GH170
  DDG63_16285 [AWH82504.1]
  DDG63_20030 [AWH83202.1]
GH190
  DDG63_03360 [AWH80070.1]
GHnc
  DDG63_20835 [AWH83483.1]
  DDG63_11700 [AWH81636.1]
GT1
  DDG63_16670 [AWH82575.1]
GT2
  DDG63_15190 [AWH82298.1]
  DDG63_06480 [AWH80648.1]
  DDG63_15185 [AWH82297.1]
  DDG63_15180 [AWH82296.1]
  DDG63_18575 [AWH82929.1]
  DDG63_01725 [AWH79778.1]
  DDG63_13555 [AWH81986.1]
  DDG63_05615 [AWH80488.1]
  DDG63_15200 [AWH82300.1]
GT4
  DDG63_15170 [AWH82295.1]
  DDG63_05020 [AWH80373.1]
GT5
  DDG63_05240 [AWH80415.1]
GT28
  DDG63_14090 (MurG) [AWH82091.1]
  DDG63_07190 [AWH83292.1]
  DDG63_00155 [AWH79562.1]
  DDG63_14945 [AWH82250.1]
GT32
  DDG63_15210 [AWH82302.1]
GT35
  DDG63_05245 [AWH80416.1]
GT44
  DDG63_04065 (fragment) [AWH80194.1]
  DDG63_04070 (fragment) [AWH80195.1]
  DDG63_04060 (fragment) [AWH80193.1]
  DDG63_04040 (TcdB) [AWH80190.1]
GT51
  DDG63_04735 [AWH80317.1]
  DDG63_12705 [AWH81824.1]
GT119
  DDG63_14095 [AWH82092.1]
  DDG63_06160 [AWH80585.1]
GT125
  DDG63_15205 [AWH82301.1]
CE4
  DDG63_17790 [AWH82787.1]
  DDG63_08140 [AWH80962.1]
  DDG63_08315 [AWH80995.1]
  DDG63_13830 [AWH82039.1]
  DDG63_14940 [AWH82249.1]
  DDG63_07740 [AWH80886.1]
  DDG63_07670 (PdaA) [AWH80873.1]
  DDG63_14915 (PdaA) [AWH82244.1]
  DDG63_17740 [AWH82777.1]
CE9
  DDG63_05510 (NagA) [AWH80468.1]
  DDG63_19015 (NagA) [AWH83009.1]
CBM34+GH13
  DDG63_11685 [AWH81633.1]
CBM48+GH13
  DDG63_13460 [AWH81970.1]
CBM50
  DDG63_21305 [AWH83574.1]
  DDG63_19620 [AWH83125.1]
  DDG63_08605 [AWH81050.1]
  DDG63_14415 [AWH82154.1]
  DDG63_17070 [AWH82648.1]